A KEGG organism pathway
Organism: Coccinella septempunctata (seven-spotted ladybird) (Eukaryotes > Animals > Insects > Coleoptera)
Genes are placed on KEGG's reference pathway by orthology. The organism may not use every step.

Interactions and regulation (reference wiring, genes placed by orthology):
  Key: -> activation, -| inhibition, => induced expression, =| repressed expression, --- binding, -+- dissociation, ..> indirect effect, -/- lost interaction, ... state change.
  123313223 [MMAB] -> Cob(II)alamin (binding/association)
  Cob(II)alamin --- 123315150 [MMADHC]
  Cob(II)alamin -> 123315150 [MMADHC] (binding/association)
  123315150 [MMADHC] ... Cob(II)alamin
  [Methionine synthase]-cob(II)alamin -> 123319121 [MTRR] (binding/association)

Genes:
  123315150: methylmalonic aciduria and homocystinuria type D homolog, mitochondrial isoform X1 [K26006]
  123313223: corrinoid adenosyltransferase-like [K00798; EC 2.5.1.17]
  123319121: methionine synthase reductase-like [K00597; EC 1.16.1.8]
  Hcf (123322136): host cell factor 2 [K14966]
  123308009: peroxiredoxin 1-like [K13279; EC 1.11.1.24]

The pathway described above: Cobalamin transport and metabolism - Coccinella septempunctata (seven-spotted ladybird)
KEGG pathway cset04980
Class: Organismal Systems > Digestive system
